# Fatty acid degradation - Enterococcus devriesei
KEGG pathway ede00071
Organism: Enterococcus devriesei (Prokaryotes > Bacteria > Bacilli > Enterococcus)
The steps and any description are KEGG's general ones. This genome's genes are matched to them by orthology.
Only part of this genome's gene assignments is listed here.
Class: Metabolism > Lipid metabolism

Reactions:
  Primary alcohol <=> Aldehyde. Primary alcohol + NAD+ <=> Aldehyde + NADH + H+ (R00623, EC 1.1.1.1). Catalysed by acetaldehyde dehydrogenase / alcohol dehydrogenase: adhE (AAEO79_01155), adhE (AAEO79_01170).
